Organism: Paraglaciecola mesophila. Proteins placed by automatic annotation (unreviewed entries).

Member: preQ1 synthase (EC 1.7.1.13). Genes: queF (FX988_03716, A0A857JN12)
  7-aminomethyl-7-carbaguanine + 2 NADP(+) = 7-cyano-7-carbaguanine + 2 NADPH + 3 H(+) [RHEA:13409]
Member: tRNA-guanosine(34) preQ1 transglycosylase (EC 2.4.2.29). Genes: tgt (FX988_01474, A0A857JHY2)
  7-aminomethyl-7-carbaguanine + guanosine(34) in tRNA = 7-aminomethyl-7-carbaguanosine(34) in tRNA + guanine [RHEA:24104]
Member: S-adenosylmethionine:tRNA ribosyltransferase-isomerase (EC 2.4.99.17). Genes: queA (FX988_01475, A0A857JJU6)
  7-aminomethyl-7-carbaguanosine(34) in tRNA + S-adenosyl-L-methionine = epoxyqueuosine(34) in tRNA + adenine + L-methionine + 2 H(+) [RHEA:32155]
Member: epoxyqueuosine reductase (EC 1.17.99.6). Genes: queG (FX988_02274, A0A857JL25)
  epoxyqueuosine(34) in tRNA + AH2 = queuosine(34) in tRNA + A + H2O [RHEA:32159]

Pathway: tRNA-queuosine biosynthesis (trna modification) in Paraglaciecola mesophila.
